EMBL GEMs Pontibaca methylaminivorans DSM 21219: Tyrosine, Tryptophan, and Phenylalanine Metabolism
Organism: Pontibaca methylaminivorans DSM 21219
19 reactions and 21 genes.
The model file names no subsystems; reactions are grouped by the subsystem or pathway that their identifiers have in BiGG, VMH, KEGG or MetaCyc, so a group may be only a fragment of its pathway.

1. 3-deoxy-D-arabino-heptulosonate 7-phosphate synthetase, EC 2.5.1.54
   D-Erythrose 4-phosphate + H2O + Phosphoenolpyruvate -> 2-Dehydro-3-deoxy-D-arabino-heptonate 7-phosphate + Phosphate  (cytosol)
   Genes: WP_076649695.1

2. 3-dehydroquinate synthase, EC 4.2.3.4
   2-Dehydro-3-deoxy-D-arabino-heptonate 7-phosphate -> 3-Dehydroquinate + Phosphate  (cytosol)
   Genes: WP_076647146.1

3. 3-dehydroquinate dehydratase, irreversible, EC 4.2.1.10
   3-Dehydroquinate -> 3-Dehydroshikimate + H2O  (cytosol)
   Genes: WP_076646569.1 or WP_076649674.1

4. Shikimate dehydrogenase, EC 1.1.1.282
   3-Dehydroshikimate + H+ + NADPH <-> NADP+ + Shikimate  (cytosol)
   Genes: WP_076648943.1

5. Shikimate kinase, EC 2.7.1.71
   ATP + Shikimate -> ADP + H+ + Shikimate 5-phosphate  (cytosol)
   Genes: WP_076647150.1

6. 3-phosphoshikimate 1-carboxyvinyltransferase, EC 2.5.1.19
   Phosphoenolpyruvate + Shikimate 5-phosphate <-> 5-O-(1-Carboxyvinyl)-3-phosphoshikimate + Phosphate  (cytosol)
   Genes: WP_076647712.1

7. Chorismate synthase, EC 4.2.3.5
   5-O-(1-Carboxyvinyl)-3-phosphoshikimate -> Chorismate + Phosphate  (cytosol)
   Genes: WP_076647217.1

8. Anthranilate synthase, EC 4.1.3.27
   Chorismate + L-Glutamine -> Anthranilate + L-Glutamate + H+ + Pyruvate  (cytosol)
   Genes: WP_076649762.1 and WP_076649764.1

9. Anthranilate phosphoribosyltransferase, EC 2.4.2.18
   Anthranilate + 5-Phospho-alpha-D-ribose 1-diphosphate -> Diphosphate + N-(5-Phospho-D-ribosyl)anthranilate  (cytosol)
   Genes: WP_076649761.1

10. Phosphoribosylanthranilate isomerase (irreversible), EC 5.3.1.24
   N-(5-Phospho-D-ribosyl)anthranilate -> 1-(2-Carboxyphenylamino)-1-deoxy-D-ribulose 5-phosphate  (cytosol)
   Genes: WP_076647694.1

11. Indole-3-glycerol-phosphate synthase, EC 4.1.1.48
   1-(2-Carboxyphenylamino)-1-deoxy-D-ribulose 5-phosphate + H+ -> C'-(3-Indolyl)-glycerol 3-phosphate + CO2 + H2O  (cytosol)
   Genes: WP_076649760.1

12. Tryptophan synthase (indoleglycerol phosphate), EC 4.2.1.20
   C'-(3-Indolyl)-glycerol 3-phosphate + L-Serine -> Glyceraldehyde 3-phosphate + H2O + L-Tryptophan  (cytosol)
   Genes: WP_076647679.1 and WP_076647691.1

13. Tryptophan synthase (indoleglycerol phosphate), EC 4.2.1.20
   C'-(3-Indolyl)-glycerol 3-phosphate -> Glyceraldehyde 3-phosphate + Indole  (cytosol)
   Genes: WP_076647679.1

14. Tryptophan synthase (indole), EC 4.2.1.20
   Indole + L-Serine -> H2O + L-Tryptophan  (cytosol)
   Genes: WP_076647691.1

15. Phenylalanine transaminase, EC 2.6.1.9
   2-Oxoglutarate + L-Phenylalanine <-> L-Glutamate + Phenylpyruvate  (cytosol)
   Genes: WP_076647213.1 or WP_076647923.1 or WP_076649701.1

16. Tyrosine transaminase, EC 2.6.1.1, 2.6.1.5, 2.6.1.57
   2-Oxoglutarate + L-Tyrosine <-> 3-(4-Hydroxyphenyl)pyruvate + L-Glutamate  (cytosol)
   Genes: WP_076647923.1 or WP_076649701.1

17. Chorismate mutase, EC 5.4.99.5
   Chorismate -> Prephenate  (cytosol)
   Genes: WP_076649179.1

18. Prephenate dehydrogenase, EC 1.3.1.12
   NAD+ + Prephenate -> 3-(4-Hydroxyphenyl)pyruvate + CO2 + NADH  (cytosol)
   Genes: WP_076647712.1 or WP_076647919.1 or WP_076649179.1

19. Prephenate dehydratase, EC 4.2.1.91
   H+ + Prephenate -> CO2 + H2O + Phenylpyruvate  (cytosol)
   Genes: WP_076649776.1